# C5-Branched dibasic acid metabolism - Pandoraea apista
KEGG pathway papi00660
Organism: Pandoraea apista (Prokaryotes > Bacteria > Betaproteobacteria > Pandoraea)
The steps and any description are KEGG's general ones. This genome's genes are matched to them by orthology.
Class: Metabolism > Carbohydrate metabolism

[Isoleucine biosynthesis, pyruvate => 2-oxobutanoate (module M00535, partly present)]
1. Pyruvate => (R)-2-Methylmalate. Reaction R07399. No gene is listed for this step.
2. (R)-2-Methylmalate <=> 2-Methylmaleate. (R)-2-Methylmalate <=> 2-Methylmaleate + H2O (R03896, EC 4.2.1.35). Catalysed by 3-isopropylmalate/(R)-2-methylmalate dehydratase large subunit: SG18_00865, SG18_16945, SG18_24015; 3-isopropylmalate/(R)-2-methylmalate dehydratase small subunit: SG18_16955, SG18_24010.
3. 2-Methylmaleate <=> D-erythro-3-Methylmalate. 2-Methylmaleate + H2O <=> D-erythro-3-Methylmalate (R03898, EC 4.2.1.35). Catalysed by 3-isopropylmalate/(R)-2-methylmalate dehydratase large subunit: SG18_00865, SG18_16945, SG18_24015; 3-isopropylmalate/(R)-2-methylmalate dehydratase small subunit: SG18_16955, SG18_24010.
4. D-erythro-3-Methylmalate <=> 2-Oxobutanoate. 2-Oxobutanoate + CO2 + NADH + H+ <=> D-erythro-3-Methylmalate + NAD+ (R00994, EC 1.1.1.85). Catalysed by 3-isopropylmalate dehydrogenase: SG18_16960.

[Further reactions]
  Pyruvate => Parapyruvate. Parapyruvate <=> 2 Pyruvate (R00008, EC 4.1.3.17). Catalysed by 4-hydroxy-4-methyl-2-oxoglutarate aldolase: SG18_10130, SG18_13655.
  Pyruvate => (S)-2-Acetolactate. (S)-2-Acetolactate + CO2 <=> 2 Pyruvate (R00226, EC 2.2.1.6). Catalysed by acetolactate synthase I/II/III large subunit: SG18_14685, SG18_21405, SG18_23000; acetolactate synthase I/III small subunit: SG18_22995.
  Itaconate <=> Itaconyl-CoA. ATP + Itaconate + CoA <=> ADP + Orthophosphate + Itaconyl-CoA (R02404, EC 6.2.1.5). Catalysed by succinyl-CoA synthetase alpha subunit: SG18_05345; succinyl-CoA synthetase beta subunit: sucC (SG18_05350).
  Itaconyl-CoA <=> Itaconate. Succinyl-CoA + Itaconate <=> Succinate + Itaconyl-CoA (R02407, EC 2.8.3.-). Catalysed by itaconate CoA-transferase: SG18_20340.
  (S)-2-Methylmalate <=> (3S)-Citramalyl-CoA. Succinyl-CoA + (S)-2-Methylmalate <=> Succinate + (3S)-Citramalyl-CoA (R03154, EC 2.8.3.22). Catalysed by itaconate CoA-transferase: SG18_20340.
